One subsystem of 76258.3 (emmamglass/ProbioticsAndWomensHealth), a genome-scale metabolic model of Vibrio rumoiensis: 34 reactions and 33 genes.
The model file names no subsystems; reactions are grouped by the subsystem or pathway that their identifiers have in BiGG, VMH, KEGG or MetaCyc, so a group may be only a fragment of its pathway.
The model names genes by KEGG entries, such as bgm:CAL15_20670. These are probably homologs, not this organism's own genes.

reaction | equation | compartment | EC | gene rule | PMID
Acyl-Coenzyme A Ligase | ATP + CoA + Palmitate -> PPi + AMP + H+ + Palmitoyl-CoA | cytosol | 6.2.1.3 | bgm:CAL15_20670 or kak:Kalk_18565 or vfl:AL536_01420 or vcy:IX92_02325 or vca:M892_06140 or shew:CKQ84_08585 or micc:AUP74_03302 | -
(3R)-3-Hydroxypalmitoyl-[acyl-carrier-protein]:NADP+ oxidoreductase | R-3-hydroxypalmitoyl-acyl-carrierprotein- + NADP + 2 H+ <-> NADPH + 3-oxohexadecanoyl-acp | cytosol | 1.1.1.100, 2.3.1.85, 2.3.1.86 | ppr:PBPRB0105 or tht:E2K93_14220 or gta:BCM27_08840 or ilo:IL0093 or lgy:T479_22575 or van:VAA_03343 or cyt:cce_3588 or agr:AGROH133_14314 or fll:EI427_03530 | -
3-oxoacyl-[acyl-carrier-protein] synthase | Myristoyl-ACP + Malonyl-acyl-carrierprotein- <-> 3-oxohexadecanoyl-acp + CO2 + ACP | cytosol | 2.3.1.179, 2.3.1.180, 2.3.1.41 | vcx:VAA049_860 or vcy:IX92_03625 or aok:A3BBH6_12050 or dvn:HQ394_00695 or mali:EYF70_05635 or ppr:PBPRB0104 or awd:AWOD_I_0823 | -
3-oxo-hexanoyl-[acyl-carrier protein] synthase | Butyryl-ACP + Malonyl-acyl-carrierprotein- <-> 3-Oxohexanoyl-[acp] + ACP + CO2 | cytosol | 2.3.1.179, 2.3.1.180, 2.3.1.41 | vcx:VAA049_860 or vcy:IX92_03625 or aok:A3BBH6_12050 or dvn:HQ394_00695 or mali:EYF70_05635 or ppr:PBPRB0104 or awd:AWOD_I_0823 | -
3-Hydroxyhexanoyl-[Acyl-Carrier Protein] Reductase | D-3-Hydroxyhexanoyl-[acp] + NADP <-> NADPH + 3-Oxohexanoyl-[acp] | cytosol | 1.1.1.100, 2.3.1.85, 2.3.1.86 | ppr:PBPRB0105 or tht:E2K93_14220 or gta:BCM27_08840 or ilo:IL0093 or lgy:T479_22575 or van:VAA_03343 or cyt:cce_3588 or agr:AGROH133_14314 or fll:EI427_03530 | -
3-oxo-decanoyl-[acyl-carrier protein] synthase | Octanoyl-ACP + Malonyl-acyl-carrierprotein- <-> 3-oxodecanoyl-acp + CO2 + ACP | cytosol | 2.3.1.179, 2.3.1.180, 2.3.1.41 | vcx:VAA049_860 or vcy:IX92_03625 or aok:A3BBH6_12050 or dvn:HQ394_00695 or mali:EYF70_05635 or ppr:PBPRB0104 or awd:AWOD_I_0823 | -
(3R)-3-Hydroxydecanoyl-[acyl-carrier-protein]:NADP+ oxidoreductase | (R)-3-Hydroxydecanoyl-[acyl-carrier protein] + NADP <-> NADPH + H+ + 3-oxodecanoyl-acp | cytosol | 1.1.1.100, 2.3.1.85, 2.3.1.86 | ppr:PBPRB0105 or tht:E2K93_14220 or gta:BCM27_08840 or ilo:IL0093 or lgy:T479_22575 or van:VAA_03343 or cyt:cce_3588 or agr:AGROH133_14314 or fll:EI427_03530 | -
Beta-Ketoacyl-Acp Synthetase | Dodecanoyl-ACP + Malonyl-acyl-carrierprotein- <-> 3-oxotetradecanoyl-acp + CO2 + ACP | cytosol | 2.3.1.179, 2.3.1.180, 2.3.1.41 | vcx:VAA049_860 or vcy:IX92_03625 or aok:A3BBH6_12050 or dvn:HQ394_00695 or mali:EYF70_05635 or ppr:PBPRB0104 or awd:AWOD_I_0823 | -
3-Oxo-Meristoyl-[Acyl-Carrier Protein] Reductase | HMA + NADP <-> NADPH + 3-oxotetradecanoyl-acp | cytosol | 1.1.1.100, 2.3.1.85, 2.3.1.86 | ppr:PBPRB0105 or tht:E2K93_14220 or gta:BCM27_08840 or ilo:IL0093 or lgy:T479_22575 or van:VAA_03343 or cyt:cce_3588 or agr:AGROH133_14314 or fll:EI427_03530 | -
3-oxo-octanoyl-[acyl-carrier protein] synthase | Hexanoyl-ACP + H+ + Malonyl-acyl-carrierprotein- <-> 3-oxooctanoyl-acp + CO2 + ACP | cytosol | 2.3.1.179, 2.3.1.180, 2.3.1.41 | vcx:VAA049_860 or vcy:IX92_03625 or aok:A3BBH6_12050 or dvn:HQ394_00695 or mali:EYF70_05635 or ppr:PBPRB0104 or awd:AWOD_I_0823 | -
(3R)-3-Hydroxyoctanoyl-[acyl-carrier-protein]:NADP+ oxidoreductase | (R)-3-Hydroxyoctanoyl-[acyl-carrier protein] + NADP <-> NADPH + H+ + 3-oxooctanoyl-acp | cytosol | 1.1.1.100, 2.3.1.85, 2.3.1.86 | ppr:PBPRB0105 or tht:E2K93_14220 or gta:BCM27_08840 or ilo:IL0093 or lgy:T479_22575 or van:VAA_03343 or cyt:cce_3588 or agr:AGROH133_14314 or fll:EI427_03530 | -
Acetoacetyl-[Acyl-Carrier Protein] Synthase | Acetyl-ACP + Malonyl-acyl-carrierprotein- <-> Acetoacetyl-ACP + CO2 + ACP | cytosol | 2.3.1.179, 2.3.1.180, 2.3.1.41 | vcx:VAA049_860 or vcy:IX92_03625 or aok:A3BBH6_12050 or dvn:HQ394_00695 or mali:EYF70_05635 or ppr:PBPRB0104 or awd:AWOD_I_0823 | -
(3R)-3-Hydroxybutanoyl-[acyl-carrier protein]:NADP+ oxidoreductase | (R)-3-Hydroxybutanoyl-[acyl-carrier protein] + NADP <-> NADPH + Acetoacetyl-ACP | cytosol | 1.1.1.100, 2.3.1.85, 2.3.1.86 | ppr:PBPRB0105 or tht:E2K93_14220 or gta:BCM27_08840 or ilo:IL0093 or lgy:T479_22575 or van:VAA_03343 or cyt:cce_3588 or agr:AGROH133_14314 or fll:EI427_03530 | -
3-oxo-dodecanoyl-[acyl-carrier protein] synthase | Decanoyl-ACP + Malonyl-acyl-carrierprotein- <-> 3-oxododecanoyl-acp + CO2 + ACP | cytosol | 2.3.1.179, 2.3.1.180, 2.3.1.41 | vcx:VAA049_860 or vcy:IX92_03625 or aok:A3BBH6_12050 or dvn:HQ394_00695 or mali:EYF70_05635 or ppr:PBPRB0104 or awd:AWOD_I_0823 | -
3-Oxo-Dodecanoyl-[Acyl-Carrier Protein] Reductase | D-3-Hydroxydodecanoyl-[acp] + NADP <-> NADPH + 3-oxododecanoyl-acp | cytosol | 1.1.1.100, 2.3.1.85, 2.3.1.86 | ppr:PBPRB0105 or tht:E2K93_14220 or gta:BCM27_08840 or ilo:IL0093 or lgy:T479_22575 or van:VAA_03343 or cyt:cce_3588 or agr:AGROH133_14314 or fll:EI427_03530 | -
3-Oxoacyl-[Acyl-Carrier-Protein] Synthase Homolog | hexadecanoyl-acp + H+ + Malonyl-acyl-carrierprotein- <-> 3-Oxostearoyl-[acp] + CO2 + ACP | cytosol | 2.3.1.-, 2.3.1.179, 2.3.1.41 | vcx:VAA049_860 or vcy:IX92_03625 or aok:A3BBH6_12050 or dvn:HQ394_00695 or mali:EYF70_05635 or ppr:PBPRB0104 or awd:AWOD_I_0823 | -
FabD | H+ + Malonyl-CoA + ACP <-> CoA + Malonyl-acyl-carrierprotein- | cytosol | 2.3.1.39, 2.3.1.85, 2.3.1.86 | vcc:FAZ90_05130 | -
fatty-acyl-ACP hydrolase | H2O + Decanoyl-ACP <-> Decanoate + H+ + ACP | cytosol | 3.1.2.-, 3.1.2.14 | - | -
2enoyl-acp reductase (c4:0) | NAD + Butyryl-ACP <-> But-2-enoyl-[acyl-carrier protein] + NADH + 2 H+ | cytosol | 1.3.1.9, 2.3.1.86 | vpb:VPBB_A0817 or vfm:VFMJ11_0926 | -
Crotonoyl-[Acyl-Carrier-Protein] Hydratase | (R)-3-Hydroxybutanoyl-[acyl-carrier protein] <-> H2O + But-2-enoyl-[acyl-carrier protein] | cytosol | 4.2.1.58 | vna:PN96_05640 or dtx:ATSB10_15310 or awd:AWOD_I_2069 | -
C-acyltransferase(decarboxylating, oxoacyl- and enoyl-reducing) | NAD + Myristoyl-ACP <-> (2E)-Tetradecenoyl-[acp] + NADH + 2 H+ | cytosol | 1.3.1.9, 2.3.1.86 | vpb:VPBB_A0817 or vfm:VFMJ11_0926 | -
Fatty-Acid Synthase | HMA <-> H2O + (2E)-Tetradecenoyl-[acp] | cytosol | 2.3.1.85, 2.3.1.86, 4.2.1.59 | vna:PN96_05640 or dtx:ATSB10_15310 or awd:AWOD_I_2069 | -
Trans Dodec-2-Enoyl-[Acp] Reductase | NAD + Dodecanoyl-ACP <-> (2E)-Dodecenoyl-[acp] + NADH + 2 H+ | cytosol | 1.3.1.9, 2.3.1.86 | vpb:VPBB_A0817 or vfm:VFMJ11_0926 | -
Fatty-Acid Synthase | D-3-Hydroxydodecanoyl-[acp] <-> H2O + (2E)-Dodecenoyl-[acp] | cytosol | 2.3.1.85, 2.3.1.86, 4.2.1.58 | vna:PN96_05640 or dtx:ATSB10_15310 or awd:AWOD_I_2069 | -
2enoyl-acp reductase (c16:0) | NAD + hexadecanoyl-acp <-> (2E)-Hexadecenoyl-[acp] + NADH + H+ | cytosol | 1.3.1.9, 2.3.1.86 | vpb:VPBB_A0817 or vfm:VFMJ11_0926 | -
Fatty-Acid Synthase | 2 H+ + R-3-hydroxypalmitoyl-acyl-carrierprotein- <-> H2O + (2E)-Hexadecenoyl-[acp] | cytosol | 2.3.1.85, 2.3.1.86, 4.2.1.61 | vna:PN96_05640 or dtx:ATSB10_15310 or awd:AWOD_I_2069 | -
Trans Oct-2-Enoyl-[Acp] Reductase | NAD + Octanoyl-ACP <-> (2E)-Octenoyl-[acp] + NADH + H+ | cytosol | 1.3.1.9, 2.3.1.86 | vpb:VPBB_A0817 or vfm:VFMJ11_0926 | -
Fatty-Acid Synthase | (R)-3-Hydroxyoctanoyl-[acyl-carrier protein] <-> H2O + (2E)-Octenoyl-[acp] | cytosol | 2.3.1.85, 2.3.1.86, 4.2.1.58 | vna:PN96_05640 or dtx:ATSB10_15310 or awd:AWOD_I_2069 | -
2enoyl-acp reductase (c10:0) | NAD + Decanoyl-ACP <-> (2E)-Decenoyl-[acp] + NADH + 2 H+ | cytosol | 1.3.1.9, 2.3.1.86 | vpb:VPBB_A0817 or vfm:VFMJ11_0926 | -
decenoyl-[acyl-carrier-protein] delta2-trans-delta3-cis-isomerase | (2E)-Decenoyl-[acp] <-> cis-3-Decenoyl-[acyl-carrier protein] | cytosol | 5.3.3.14 | vna:PN96_05640 | -
Fatty-Acid Synthase | (R)-3-Hydroxydecanoyl-[acyl-carrier protein] <-> H2O + H+ + (2E)-Decenoyl-[acp] | cytosol | 2.3.1.85, 2.3.1.86, 4.2.1.58 | vna:PN96_05640 or dtx:ATSB10_15310 or awd:AWOD_I_2069 | -
Trans Hex-2-Enoyl-[Acp]-Reductase | NAD + Hexanoyl-ACP <-> (2E)-Hexenoyl-[acp] + NADH + H+ | cytosol | 1.3.1.9, 2.3.1.86 | vpb:VPBB_A0817 or vfm:VFMJ11_0926 | -
Fatty-Acid Synthase | D-3-Hydroxyhexanoyl-[acp] <-> H2O + (2E)-Hexenoyl-[acp] | cytosol | 2.3.1.85, 2.3.1.86, 4.2.1.58 | vna:PN96_05640 or dtx:ATSB10_15310 or awd:AWOD_I_2069 | -
ACCOACr | ATP + Acetyl-CoA + H2CO3 -> ADP + Phosphate + H+ + Malonyl-CoA | cytosol | 6.4.1.2 | vna:PN96_14195 or vqi:CCZ37_04230 or vni:VIBNI_A2488 or vmi:AL543_10490 | -

Subsystem: Fatty acid biosynthesis